Purine biosynthesis in Candidatus Heimdallarchaeota archaeon bin272

Genome GCA_020348965.1 (Asgardarchaeota); 2 of 20 orthologous groups present.

- PurB, Adenylosuccinate lyase (COG0015; EC 4.3.2.2): JSV04_04880 (UCE14514.1, 218 aa)
  (1) N(6)-(1,2-dicarboxyethyl)-AMP = fumarate + AMP. (2) (2S)-2-[5-amino-1-(5-phospho-beta-D-ribosyl)imidazole-4-carboxamido]succinate = 5-amino-1-(5-phospho-beta-D-ribosyl)imidazole-4-carboxamide + fumarate
- PurA, Adenylosuccinate synthase (COG0104; EC 6.3.4.4): JSV04_04785 (UCE14495.1, 72 aa)
  IMP + L-aspartate + GTP = N(6)-(1,2-dicarboxyethyl)-AMP + GDP + phosphate + 2 H(+)
Not found in this genome: PurF (COG0034), PurD (COG0151), PurN (COG0299), PurT (COG0027), PurU (COG0788), PurL1 (COG0046), PurL2 (COG0047), PurS (COG1828), PurM (COG0150), PurK (COG0026), PurE (COG0041), PurC (COG0152), PurH (COG0138), PurP (COG1759), PurO (COG3363), GuaB (COG0516), GuaA1 (COG0518), GuaA2 (COG0519)
